Xylose degradation

Organism: Triticum aestivum
Source: Plant Reactome R-TAE-1119451

Inferred computationally, by protein orthology, from the curated rice pathway; names of forms and residue numbers follow that pathway's proteins.

Parent pathway: Carbohydrate metabolism

Steps in order:

Reaction 1: Xylose isomerase
Equation: D-xylose => D-xylulose
Location: cytosol
Catalyst: Homologues of xylose isomerase (LOC_OS07G47290), xylose isomerase activity (EC 5.3.1.5)
Where:
  D-xylose = aldehydo-D-xylose
  Homologues of xylose isomerase (LOC_OS07G47290) = any of LOC123043781, LOC123051637, LOC123187571
Followed by: step 2

Reaction 2: Xylulokinase
Equation: ATP + D-xylulose => ADP + D-xylulose 5-phosphate + H+
Location: cytosol
Catalyst: xylulokinase, D-xylulokinase activity (EC 2.7.1.17)
Where:
  xylulokinase = any of Homologues of FGGY family of carbohydrate kinases (LOC_OS07G44660), Homologues of phosphotransferase (LOC_Os12g43664)
  Homologues of FGGY family of carbohydrate kinases (LOC_OS07G44660) = any of LOC123044028, LOC123051903, LOC123187785
  Homologues of phosphotransferase (LOC_Os12g43664) = any of LOC123053816, LOC123045948

Participating genes (8): LOC123043781, LOC123044028, LOC123045948, LOC123051637, LOC123051903, LOC123053816, LOC123187571, LOC123187785